Organism: Aegilops tauschii
Source: MapMan bin assignment (PLAZA 5.0)

SWI/SNF complexes (23):
AET1Gv20217300, AET1Gv20552800, AET2Gv20479100, AET2Gv20637500, AET2Gv20647400, AET2Gv20762000, AET3Gv20270400, AET3Gv20536000, AET4Gv20109900, AET4Gv20132100, AET4Gv20201300, AET4Gv20615200, AET4Gv20770400, AET5Gv20311900, AET5Gv20326400, AET5Gv20809000, AET5Gv20978600, AET5Gv21240400, AET6Gv20079800, AET6Gv20425000, AET6Gv20552200, AET7Gv20516000, AET7Gv20724800

ISWI complexes (14):
AET1Gv20948900, AET2Gv20254200, AET2Gv20513200, AET2Gv20696900, AET3Gv20175000, AET3Gv20258300, AET3Gv20598900, AET4Gv20275400, AET4Gv20576200, AET5Gv20351900, AET5Gv20525300, AET5Gv20763700, AET5Gv21039000, AET7Gv20634100

INO80 complex (6):
AET2Gv20128300 AET2Gv21182800 AET3Gv20147500 AET4Gv20374500 AET5Gv20241300 AET5Gv21082300

SWR1 complex (14):
AET3Gv20085100, AET4Gv20079400, AET6Gv20407400, AET2Gv21241100, AET7Gv20814800, AET5Gv21232900, AET1Gv20871600, AET6Gv20429300, AET7Gv21313100, AET5Gv21233600, AET5Gv21233000, AET7Gv20206700, AET5Gv20827900, AET2Gv20402000

ETL1 complex (1):
AET2Gv20896000

CHD activities (3):
AET2Gv20490800 AET2Gv20256800 AET7Gv20373200

Other activities (15):
AET1Gv20369800, AET1Gv20637600, AET1Gv21042200, AET2Gv20211200, AET2Gv20295700, AET2Gv20377100, AET2Gv20408300, AET2Gv20479400, AET2Gv21057200, AET3Gv20178700, AET3Gv20733200, AET3Gv21131200, AET6Gv20305100, AET7Gv20364800, AET7Gv20735000

MapMan bin: Chromatin organisation > nucleosome remodeling
Identifier: 12.4
Parent bin: Chromatin organisation
Child terms with annotated genes: Chromatin organisation > nucleosome remodeling > SWI/SNF chromatin remodeling complexes (23); Chromatin organisation > nucleosome remodeling > ISWI chromatin remodeling complexes (14); Chromatin organisation > nucleosome remodeling > INO80 chromatin remodeling complex (6); Chromatin organisation > nucleosome remodeling > SWR1 chromatin remodeling complex (14); Chromatin organisation > nucleosome remodeling > ETL1 chromatin remodeling complex (1); Chromatin organisation > nucleosome remodeling > CHD chromatin remodeling activities (3); Chromatin organisation > nucleosome remodeling > other chromatin remodeling activities (15)
